gene15036-v1.0-hybrid targets (part 1 of 3)
Fragaria vesca, PlantRegMap

Method: promoter scan with the factor's binding motif, no further support

Genes with the motif in their promoter (2791):
gene13801-v1.0-hybrid, gene20005-v1.0-hybrid, gene17740-v1.0-hybrid, gene21384-v1.0-hybrid, gene02662-v1.0-hybrid, gene10986-v1.0-hybrid, gene17899-v1.0-hybrid, gene34631-v1.0-hybrid, gene15356-v1.0-hybrid, gene28456-v1.0-hybrid, gene11586-v1.0-hybrid, gene32496-v1.0-hybrid, gene06477-v1.0-hybrid, gene10293-v1.0-hybrid, gene04557-v1.0-hybrid, gene30627-v1.0-hybrid, gene24077-v1.0-hybrid, gene08487-v1.0-hybrid, gene26235-v1.0-hybrid, gene05012-v1.0-hybrid, gene32641-v1.0-hybrid, gene09624-v1.0-hybrid, gene24225-v1.0-hybrid, gene34436-v1.0-hybrid, gene15539-v1.0-hybrid,
gene00629-v1.0-hybrid, gene27942-v1.0-hybrid, gene21594-v1.0-hybrid, gene18332-v1.0-hybrid, gene32500-v1.0-hybrid, gene35123-v1.0-hybrid, gene34485-v1.0-hybrid, gene28516-v1.0-hybrid, gene03788-v1.0-hybrid, gene24579-v1.0-hybrid, gene24562-v1.0-hybrid, gene05330-v1.0-hybrid, gene29550-v1.0-hybrid, gene24314-v1.0-hybrid, gene26342-v1.0-hybrid, gene23364-v1.0-hybrid, gene23869-v1.0-hybrid, gene26957-v1.0-hybrid, gene12923-v1.0-hybrid, gene10183-v1.0-hybrid, gene24580-v1.0-hybrid, gene07664-v1.0-hybrid, gene02691-v1.0-hybrid, gene28908-v1.0-hybrid, gene14487-v1.0-hybrid,
gene27911-v1.0-hybrid, gene11175-v1.0-hybrid, gene03446-v1.0-hybrid, gene09340-v1.0-hybrid, gene30816-v1.0-hybrid, gene02610-v1.0-hybrid, gene23157-v1.0-hybrid, gene02199-v1.0-hybrid, gene18182-v1.0-hybrid, gene17924-v1.0-hybrid, gene26705-v1.0-hybrid, gene11626-v1.0-hybrid, gene14801-v1.0-hybrid, gene26869-v1.0-hybrid, gene08342-v1.0-hybrid, gene25381-v1.0-hybrid, gene17392-v1.0-hybrid, gene20117-v1.0-hybrid, gene19155-v1.0-hybrid, gene00792-v1.0-hybrid, gene08018-v1.0-hybrid, gene00826-v1.0-hybrid, gene32528-v1.0-hybrid, gene10241-v1.0-hybrid, gene06381-v1.0-hybrid,
gene27082-v1.0-hybrid, gene12943-v1.0-hybrid, gene18648-v1.0-hybrid, gene17274-v1.0-hybrid, gene10717-v1.0-hybrid, gene01451-v1.0-hybrid, gene28238-v1.0-hybrid, gene19090-v1.0-hybrid, gene27796-v1.0-hybrid, gene30868-v1.0-hybrid, gene12438-v1.0-hybrid, gene28566-v1.0-hybrid, gene05143-v1.0-hybrid, gene08557-v1.0-hybrid, gene21975-v1.0-hybrid, gene26193-v1.0-hybrid, gene21930-v1.0-hybrid, gene16483-v1.0-hybrid, gene16714-v1.0-hybrid, gene16118-v1.0-hybrid, gene30449-v1.0-hybrid, gene00634-v1.0-hybrid, gene10098-v1.0-hybrid, gene14217-v1.0-hybrid, gene01086-v1.0-hybrid,
gene21813-v1.0-hybrid, gene11033-v1.0-hybrid, gene31176-v1.0-hybrid, gene26448-v1.0-hybrid, gene18071-v1.0-hybrid, gene23655-v1.0-hybrid, gene16595-v1.0-hybrid, gene19992-v1.0-hybrid, gene08512-v1.0-hybrid, gene02525-v1.0-hybrid, gene21260-v1.0-hybrid, gene30428-v1.0-hybrid, gene26572-v1.0-hybrid, gene27437-v1.0-hybrid, gene13534-v1.0-hybrid, gene02145-v1.0-hybrid, gene34542-v1.0-hybrid, gene29520-v1.0-hybrid, gene16506-v1.0-hybrid, gene24604-v1.0-hybrid, gene10062-v1.0-hybrid, gene22113-v1.0-hybrid, gene19339-v1.0-hybrid, gene02218-v1.0-hybrid, gene25995-v1.0-hybrid,
gene12351-v1.0-hybrid, gene16434-v1.0-hybrid, gene26329-v1.0-hybrid, gene01580-v1.0-hybrid, gene21703-v1.0-hybrid, gene18252-v1.0-hybrid, gene10343-v1.0-hybrid, gene13924-v1.0-hybrid, gene11378-v1.0-hybrid, gene28971-v1.0-hybrid, gene17950-v1.0-hybrid, gene06024-v1.0-hybrid, gene14040-v1.0-hybrid, gene15764-v1.0-hybrid, gene29921-v1.0-hybrid, gene25314-v1.0-hybrid, gene27125-v1.0-hybrid, gene11006-v1.0-hybrid, gene17686-v1.0-hybrid, gene10640-v1.0-hybrid, gene14471-v1.0-hybrid, gene05340-v1.0-hybrid, gene21518-v1.0-hybrid, gene18799-v1.0-hybrid, gene22555-v1.0-hybrid,
gene16466-v1.0-hybrid, gene05376-v1.0-hybrid, gene14182-v1.0-hybrid, gene11264-v1.0-hybrid, gene23689-v1.0-hybrid, gene11133-v1.0-hybrid, gene23977-v1.0-hybrid, gene09220-v1.0-hybrid, gene26880-v1.0-hybrid, gene19837-v1.0-hybrid, gene10016-v1.0-hybrid, gene24605-v1.0-hybrid, gene03268-v1.0-hybrid, gene24548-v1.0-hybrid, gene24338-v1.0-hybrid, gene03750-v1.0-hybrid, gene15470-v1.0-hybrid, gene29831-v1.0-hybrid, gene22445-v1.0-hybrid, gene11779-v1.0-hybrid, gene02457-v1.0-hybrid, gene00632-v1.0-hybrid, gene26159-v1.0-hybrid, gene24476-v1.0-hybrid, gene12536-v1.0-hybrid,
gene32047-v1.0-hybrid, gene20404-v1.0-hybrid, gene30454-v1.0-hybrid, gene17068-v1.0-hybrid, gene04984-v1.0-hybrid, gene18827-v1.0-hybrid, gene29782-v1.0-hybrid, gene21068-v1.0-hybrid, gene11331-v1.0-hybrid, gene31280-v1.0-hybrid, gene15154-v1.0-hybrid, gene23665-v1.0-hybrid, gene11837-v1.0-hybrid, gene22043-v1.0-hybrid, gene34301-v1.0-hybrid, gene02118-v1.0-hybrid, gene20915-v1.0-hybrid, gene19912-v1.0-hybrid, gene11354-v1.0-hybrid, gene22479-v1.0-hybrid, gene03972-v1.0-hybrid, gene07493-v1.0-hybrid, gene21322-v1.0-hybrid, gene32675-v1.0-hybrid, gene19204-v1.0-hybrid,
gene01908-v1.0-hybrid, gene13476-v1.0-hybrid, gene30611-v1.0-hybrid, gene09436-v1.0-hybrid, gene30770-v1.0-hybrid, gene14090-v1.0-hybrid, gene30706-v1.0-hybrid, gene04234-v1.0-hybrid, gene06893-v1.0-hybrid, gene18698-v1.0-hybrid, gene03300-v1.0-hybrid, gene05499-v1.0-hybrid, gene29020-v1.0-hybrid, gene19014-v1.0-hybrid, gene19571-v1.0-hybrid, gene21615-v1.0-hybrid, gene11407-v1.0-hybrid, gene03868-v1.0-hybrid, gene11597-v1.0-hybrid, gene28512-v1.0-hybrid, gene20696-v1.0-hybrid, gene12041-v1.0-hybrid, gene34264-v1.0-hybrid, gene19607-v1.0-hybrid, gene30403-v1.0-hybrid,
gene28982-v1.0-hybrid, gene16982-v1.0-hybrid, gene20237-v1.0-hybrid, gene34158-v1.0-hybrid, gene04869-v1.0-hybrid, gene13776-v1.0-hybrid, gene28648-v1.0-hybrid, gene13318-v1.0-hybrid, gene16837-v1.0-hybrid, gene10209-v1.0-hybrid, gene10001-v1.0-hybrid, gene19107-v1.0-hybrid, gene28107-v1.0-hybrid, gene32080-v1.0-hybrid, gene20817-v1.0-hybrid, gene30132-v1.0-hybrid, gene18873-v1.0-hybrid, gene17078-v1.0-hybrid, gene11293-v1.0-hybrid, gene07976-v1.0-hybrid, gene20336-v1.0-hybrid, gene31436-v1.0-hybrid, gene18225-v1.0-hybrid, gene31329-v1.0-hybrid, gene21138-v1.0-hybrid,
gene06410-v1.0-hybrid, gene15228-v1.0-hybrid, gene06319-v1.0-hybrid, gene34722-v1.0-hybrid, gene05889-v1.0-hybrid, gene16996-v1.0-hybrid, gene21500-v1.0-hybrid, gene15009-v1.0-hybrid, gene02049-v1.0-hybrid, gene25537-v1.0-hybrid, gene12742-v1.0-hybrid, gene12408-v1.0-hybrid, gene12144-v1.0-hybrid, gene25636-v1.0-hybrid, gene20597-v1.0-hybrid, gene34540-v1.0-hybrid, gene31483-v1.0-hybrid, gene19311-v1.0-hybrid, gene11660-v1.0-hybrid, gene34471-v1.0-hybrid, gene08295-v1.0-hybrid, gene11634-v1.0-hybrid, gene18863-v1.0-hybrid, gene05691-v1.0-hybrid, gene12185-v1.0-hybrid,
gene23545-v1.0-hybrid, gene31477-v1.0-hybrid, gene26981-v1.0-hybrid, gene19584-v1.0-hybrid, gene07708-v1.0-hybrid, gene13606-v1.0-hybrid, gene10202-v1.0-hybrid, gene22978-v1.0-hybrid, gene10651-v1.0-hybrid, gene31088-v1.0-hybrid, gene09394-v1.0-hybrid, gene34963-v1.0-hybrid, gene28037-v1.0-hybrid, gene23563-v1.0-hybrid, gene00449-v1.0-hybrid, gene13197-v1.0-hybrid, gene25737-v1.0-hybrid, gene23561-v1.0-hybrid, gene34434-v1.0-hybrid, gene06385-v1.0-hybrid, gene25526-v1.0-hybrid, gene31488-v1.0-hybrid, gene29519-v1.0-hybrid, gene29546-v1.0-hybrid, gene31261-v1.0-hybrid,
gene13663-v1.0-hybrid, gene17498-v1.0-hybrid, gene15283-v1.0-hybrid, gene08986-v1.0-hybrid, gene31277-v1.0-hybrid, gene18246-v1.0-hybrid, gene00568-v1.0-hybrid, gene14461-v1.0-hybrid, gene26896-v1.0-hybrid, gene03350-v1.0-hybrid, gene24226-v1.0-hybrid, gene23499-v1.0-hybrid, gene30813-v1.0-hybrid, gene11769-v1.0-hybrid, gene07061-v1.0-hybrid, gene22850-v1.0-hybrid, gene22851-v1.0-hybrid, gene25452-v1.0-hybrid, gene03061-v1.0-hybrid, gene29769-v1.0-hybrid, gene16859-v1.0-hybrid, gene07926-v1.0-hybrid, gene21414-v1.0-hybrid, gene02056-v1.0-hybrid, gene20613-v1.0-hybrid,
gene31703-v1.0-hybrid, gene09388-v1.0-hybrid, gene12284-v1.0-hybrid, gene30587-v1.0-hybrid, gene24943-v1.0-hybrid, gene28038-v1.0-hybrid, gene16431-v1.0-hybrid, gene31276-v1.0-hybrid, gene22683-v1.0-hybrid, gene12161-v1.0-hybrid, gene27267-v1.0-hybrid, gene03181-v1.0-hybrid, gene20067-v1.0-hybrid, gene00613-v1.0-hybrid, gene31940-v1.0-hybrid, gene01201-v1.0-hybrid, gene24911-v1.0-hybrid, gene04912-v1.0-hybrid, gene18594-v1.0-hybrid, gene03467-v1.0-hybrid, gene28439-v1.0-hybrid, gene25996-v1.0-hybrid, gene13972-v1.0-hybrid, gene30591-v1.0-hybrid, gene35034-v1.0-hybrid,
gene04815-v1.0-hybrid, gene13097-v1.0-hybrid, gene11913-v1.0-hybrid, gene20551-v1.0-hybrid, gene10159-v1.0-hybrid, gene10232-v1.0-hybrid, gene28575-v1.0-hybrid, gene03601-v1.0-hybrid, gene18924-v1.0-hybrid, gene03043-v1.0-hybrid, gene12198-v1.0-hybrid, gene16238-v1.0-hybrid, gene25079-v1.0-hybrid, gene00244-v1.0-hybrid, gene00100-v1.0-hybrid, gene27217-v1.0-hybrid, gene04946-v1.0-hybrid, gene01615-v1.0-hybrid, gene06746-v1.0-hybrid, gene21837-v1.0-hybrid, gene34795-v1.0-hybrid, gene06785-v1.0-hybrid, gene17685-v1.0-hybrid, gene27237-v1.0-hybrid, gene19918-v1.0-hybrid,
gene27951-v1.0-hybrid, gene21732-v1.0-hybrid, gene01919-v1.0-hybrid, gene13734-v1.0-hybrid, gene34462-v1.0-hybrid, gene27076-v1.0-hybrid, gene21657-v1.0-hybrid, gene12239-v1.0-hybrid, gene06417-v1.0-hybrid, gene28798-v1.0-hybrid, gene29977-v1.0-hybrid, gene24545-v1.0-hybrid, gene04834-v1.0-hybrid, gene24637-v1.0-hybrid, gene34675-v1.0-hybrid, gene28466-v1.0-hybrid, gene34595-v1.0-hybrid, gene27382-v1.0-hybrid, gene09567-v1.0-hybrid, gene05500-v1.0-hybrid, gene28139-v1.0-hybrid, gene06677-v1.0-hybrid, gene23162-v1.0-hybrid, gene23011-v1.0-hybrid, gene17597-v1.0-hybrid,
gene32700-v1.0-hybrid, gene12507-v1.0-hybrid, gene06624-v1.0-hybrid, gene31997-v1.0-hybrid, gene22211-v1.0-hybrid, gene21305-v1.0-hybrid, gene29061-v1.0-hybrid, gene25341-v1.0-hybrid, gene20940-v1.0-hybrid, gene27901-v1.0-hybrid, gene06827-v1.0-hybrid, gene00548-v1.0-hybrid, gene30894-v1.0-hybrid, gene03935-v1.0-hybrid, gene20600-v1.0-hybrid, gene21544-v1.0-hybrid, gene05198-v1.0-hybrid, gene19296-v1.0-hybrid, gene14751-v1.0-hybrid, gene19502-v1.0-hybrid, gene10172-v1.0-hybrid, gene28437-v1.0-hybrid, gene31586-v1.0-hybrid, gene22575-v1.0-hybrid, gene08691-v1.0-hybrid,
gene26789-v1.0-hybrid, gene25458-v1.0-hybrid, gene07770-v1.0-hybrid, gene11216-v1.0-hybrid, gene34672-v1.0-hybrid, gene10099-v1.0-hybrid, gene22999-v1.0-hybrid, gene01936-v1.0-hybrid, gene17095-v1.0-hybrid, gene20564-v1.0-hybrid, gene11776-v1.0-hybrid, gene03291-v1.0-hybrid, gene18520-v1.0-hybrid, gene11653-v1.0-hybrid, gene18031-v1.0-hybrid, gene01708-v1.0-hybrid, gene10261-v1.0-hybrid, gene20016-v1.0-hybrid, gene24023-v1.0-hybrid, gene26307-v1.0-hybrid, gene30191-v1.0-hybrid, gene26525-v1.0-hybrid, gene20263-v1.0-hybrid, gene11093-v1.0-hybrid, gene14556-v1.0-hybrid,
gene05270-v1.0-hybrid, gene13575-v1.0-hybrid, gene26398-v1.0-hybrid, gene32547-v1.0-hybrid, gene24715-v1.0-hybrid, gene27081-v1.0-hybrid, gene09887-v1.0-hybrid, gene27626-v1.0-hybrid, gene00092-v1.0-hybrid, gene09512-v1.0-hybrid, gene20353-v1.0-hybrid, gene16915-v1.0-hybrid, gene32473-v1.0-hybrid, gene25161-v1.0-hybrid, gene34842-v1.0-hybrid, gene16162-v1.0-hybrid, gene22329-v1.0-hybrid, gene16928-v1.0-hybrid, gene21214-v1.0-hybrid, gene06038-v1.0-hybrid, gene23101-v1.0-hybrid, gene23904-v1.0-hybrid, gene25845-v1.0-hybrid, gene17652-v1.0-hybrid, gene07700-v1.0-hybrid,
gene20610-v1.0-hybrid, gene10336-v1.0-hybrid, gene08223-v1.0-hybrid, gene02316-v1.0-hybrid, gene06814-v1.0-hybrid, gene15751-v1.0-hybrid, gene25654-v1.0-hybrid, gene15932-v1.0-hybrid, gene32107-v1.0-hybrid, gene34169-v1.0-hybrid, gene12669-v1.0-hybrid, gene13421-v1.0-hybrid, gene25052-v1.0-hybrid, gene07566-v1.0-hybrid, gene06824-v1.0-hybrid, gene26306-v1.0-hybrid, gene34776-v1.0-hybrid, gene17383-v1.0-hybrid, gene11620-v1.0-hybrid, gene10826-v1.0-hybrid, gene13394-v1.0-hybrid, gene02692-v1.0-hybrid, gene02489-v1.0-hybrid, gene07899-v1.0-hybrid, gene31738-v1.0-hybrid,
gene25717-v1.0-hybrid, gene05857-v1.0-hybrid, gene03145-v1.0-hybrid, gene08423-v1.0-hybrid, gene26110-v1.0-hybrid, gene28513-v1.0-hybrid, gene00481-v1.0-hybrid, gene16524-v1.0-hybrid, gene12936-v1.0-hybrid, gene27402-v1.0-hybrid, gene21266-v1.0-hybrid, gene13739-v1.0-hybrid, gene23604-v1.0-hybrid, gene33915-v1.0-hybrid, gene07961-v1.0-hybrid, gene28854-v1.0-hybrid, gene31238-v1.0-hybrid, gene28603-v1.0-hybrid, gene27801-v1.0-hybrid, gene16970-v1.0-hybrid, gene21455-v1.0-hybrid, gene04786-v1.0-hybrid, gene27144-v1.0-hybrid, gene17196-v1.0-hybrid, gene10597-v1.0-hybrid,
gene35150-v1.0-hybrid, gene20043-v1.0-hybrid, gene24253-v1.0-hybrid, gene08217-v1.0-hybrid, gene11830-v1.0-hybrid, gene31224-v1.0-hybrid, gene08806-v1.0-hybrid, gene05287-v1.0-hybrid, gene29522-v1.0-hybrid, gene28913-v1.0-hybrid, gene05883-v1.0-hybrid, gene30559-v1.0-hybrid, gene29840-v1.0-hybrid, gene09313-v1.0-hybrid, gene03140-v1.0-hybrid, gene09051-v1.0-hybrid, gene21939-v1.0-hybrid, gene12329-v1.0-hybrid, gene26695-v1.0-hybrid, gene24568-v1.0-hybrid, gene18334-v1.0-hybrid, gene25303-v1.0-hybrid, gene33868-v1.0-hybrid, gene30909-v1.0-hybrid, gene00479-v1.0-hybrid,
gene02478-v1.0-hybrid, gene15469-v1.0-hybrid, gene04983-v1.0-hybrid, gene00340-v1.0-hybrid, gene20576-v1.0-hybrid, gene15109-v1.0-hybrid, gene12980-v1.0-hybrid, gene05224-v1.0-hybrid, gene02240-v1.0-hybrid, gene18312-v1.0-hybrid, gene31124-v1.0-hybrid, gene09392-v1.0-hybrid, gene00560-v1.0-hybrid, gene05768-v1.0-hybrid, gene04335-v1.0-hybrid, gene16487-v1.0-hybrid, gene25858-v1.0-hybrid, gene14113-v1.0-hybrid, gene32018-v1.0-hybrid, gene09134-v1.0-hybrid, gene12143-v1.0-hybrid, gene10010-v1.0-hybrid, gene10014-v1.0-hybrid, gene20249-v1.0-hybrid, gene03646-v1.0-hybrid,
gene17097-v1.0-hybrid, gene22339-v1.0-hybrid, gene08649-v1.0-hybrid, gene00702-v1.0-hybrid, gene00588-v1.0-hybrid, gene12648-v1.0-hybrid, gene09098-v1.0-hybrid, gene15761-v1.0-hybrid, gene21218-v1.0-hybrid, gene24533-v1.0-hybrid, gene10702-v1.0-hybrid, gene21091-v1.0-hybrid, gene30858-v1.0-hybrid, gene31156-v1.0-hybrid, gene18081-v1.0-hybrid, gene20509-v1.0-hybrid, gene03380-v1.0-hybrid, gene08329-v1.0-hybrid, gene17673-v1.0-hybrid, gene15342-v1.0-hybrid, gene10818-v1.0-hybrid, gene30876-v1.0-hybrid, gene32043-v1.0-hybrid, gene25805-v1.0-hybrid, gene20593-v1.0-hybrid,
gene09666-v1.0-hybrid, gene24190-v1.0-hybrid, gene08292-v1.0-hybrid, gene14441-v1.0-hybrid, gene03724-v1.0-hybrid, gene25503-v1.0-hybrid, gene10580-v1.0-hybrid, gene03939-v1.0-hybrid, gene31489-v1.0-hybrid, gene24124-v1.0-hybrid, gene34712-v1.0-hybrid, gene31662-v1.0-hybrid, gene04406-v1.0-hybrid, gene18325-v1.0-hybrid, gene27617-v1.0-hybrid, gene34315-v1.0-hybrid, gene34641-v1.0-hybrid, gene01785-v1.0-hybrid, gene25453-v1.0-hybrid, gene09327-v1.0-hybrid, gene00235-v1.0-hybrid, gene06791-v1.0-hybrid, gene28228-v1.0-hybrid, gene02033-v1.0-hybrid, gene10979-v1.0-hybrid,
gene17422-v1.0-hybrid, gene21073-v1.0-hybrid, gene23796-v1.0-hybrid, gene25536-v1.0-hybrid, gene30090-v1.0-hybrid, gene27638-v1.0-hybrid, gene21001-v1.0-hybrid, gene01558-v1.0-hybrid, gene21003-v1.0-hybrid, gene06511-v1.0-hybrid, gene08581-v1.0-hybrid, gene13327-v1.0-hybrid, gene11311-v1.0-hybrid, gene10034-v1.0-hybrid, gene02690-v1.0-hybrid, gene29704-v1.0-hybrid, gene24712-v1.0-hybrid, gene34683-v1.0-hybrid, gene32253-v1.0-hybrid, gene23169-v1.0-hybrid, gene26136-v1.0-hybrid, gene20925-v1.0-hybrid, gene23846-v1.0-hybrid, gene29875-v1.0-hybrid, gene30712-v1.0-hybrid,
gene29153-v1.0-hybrid, gene26870-v1.0-hybrid, gene29839-v1.0-hybrid, gene22250-v1.0-hybrid, gene21386-v1.0-hybrid, gene20762-v1.0-hybrid, gene34648-v1.0-hybrid, gene07709-v1.0-hybrid, gene22184-v1.0-hybrid, gene01133-v1.0-hybrid, gene13351-v1.0-hybrid, gene01563-v1.0-hybrid, gene23175-v1.0-hybrid, gene12120-v1.0-hybrid, gene27400-v1.0-hybrid, gene22657-v1.0-hybrid, gene23475-v1.0-hybrid, gene31187-v1.0-hybrid, gene32139-v1.0-hybrid, gene31425-v1.0-hybrid, gene14842-v1.0-hybrid, gene34253-v1.0-hybrid, gene29176-v1.0-hybrid, gene06636-v1.0-hybrid, gene16969-v1.0-hybrid,
gene08186-v1.0-hybrid, gene07786-v1.0-hybrid, gene24495-v1.0-hybrid, gene08477-v1.0-hybrid, gene24625-v1.0-hybrid, gene00352-v1.0-hybrid, gene02405-v1.0-hybrid, gene31167-v1.0-hybrid, gene28261-v1.0-hybrid, gene25634-v1.0-hybrid, gene16717-v1.0-hybrid, gene06163-v1.0-hybrid, gene18264-v1.0-hybrid, gene27741-v1.0-hybrid, gene18630-v1.0-hybrid, gene26652-v1.0-hybrid, gene27457-v1.0-hybrid, gene19815-v1.0-hybrid, gene28421-v1.0-hybrid, gene07980-v1.0-hybrid, gene12319-v1.0-hybrid, gene12427-v1.0-hybrid, gene01349-v1.0-hybrid, gene07991-v1.0-hybrid, gene13952-v1.0-hybrid,
gene17162-v1.0-hybrid, gene28953-v1.0-hybrid, gene31163-v1.0-hybrid, gene26450-v1.0-hybrid, gene14229-v1.0-hybrid, gene30238-v1.0-hybrid, gene05943-v1.0-hybrid, gene34884-v1.0-hybrid, gene23965-v1.0-hybrid, gene05209-v1.0-hybrid, gene27924-v1.0-hybrid, gene11806-v1.0-hybrid, gene13371-v1.0-hybrid, gene06106-v1.0-hybrid, gene02382-v1.0-hybrid, gene34677-v1.0-hybrid, gene04835-v1.0-hybrid, gene23562-v1.0-hybrid, gene26323-v1.0-hybrid, gene02596-v1.0-hybrid, gene03541-v1.0-hybrid, gene31177-v1.0-hybrid, gene23490-v1.0-hybrid, gene11018-v1.0-hybrid, gene15721-v1.0-hybrid,
gene23363-v1.0-hybrid, gene24050-v1.0-hybrid, gene18780-v1.0-hybrid, gene12426-v1.0-hybrid, gene15691-v1.0-hybrid, gene27639-v1.0-hybrid, gene07801-v1.0-hybrid, gene16902-v1.0-hybrid, gene15322-v1.0-hybrid, gene08243-v1.0-hybrid, gene25782-v1.0-hybrid, gene32186-v1.0-hybrid, gene11301-v1.0-hybrid, gene26343-v1.0-hybrid, gene21117-v1.0-hybrid, gene34614-v1.0-hybrid, gene34690-v1.0-hybrid, gene07707-v1.0-hybrid, gene29552-v1.0-hybrid, gene24792-v1.0-hybrid, gene21435-v1.0-hybrid, gene13920-v1.0-hybrid, gene03899-v1.0-hybrid, gene31686-v1.0-hybrid, gene30971-v1.0-hybrid,
gene09794-v1.0-hybrid, gene18949-v1.0-hybrid, gene19254-v1.0-hybrid, gene25540-v1.0-hybrid, gene08586-v1.0-hybrid, gene14785-v1.0-hybrid, gene16885-v1.0-hybrid, gene05510-v1.0-hybrid, gene15986-v1.0-hybrid, gene30064-v1.0-hybrid, gene17728-v1.0-hybrid, gene17327-v1.0-hybrid, gene05191-v1.0-hybrid, gene08522-v1.0-hybrid, gene01958-v1.0-hybrid, gene13259-v1.0-hybrid, gene04384-v1.0-hybrid, gene08287-v1.0-hybrid, gene24769-v1.0-hybrid, gene14085-v1.0-hybrid, gene10563-v1.0-hybrid, gene13257-v1.0-hybrid, gene18951-v1.0-hybrid, gene15025-v1.0-hybrid, gene30241-v1.0-hybrid,
gene12286-v1.0-hybrid, gene30111-v1.0-hybrid, gene27031-v1.0-hybrid, gene20406-v1.0-hybrid, gene18800-v1.0-hybrid, gene31998-v1.0-hybrid, gene01603-v1.0-hybrid, gene32152-v1.0-hybrid, gene01504-v1.0-hybrid, gene11013-v1.0-hybrid, gene12525-v1.0-hybrid, gene16465-v1.0-hybrid, gene32701-v1.0-hybrid, gene01726-v1.0-hybrid, gene28336-v1.0-hybrid, gene22264-v1.0-hybrid, gene15594-v1.0-hybrid, gene03431-v1.0-hybrid, gene20440-v1.0-hybrid, gene15248-v1.0-hybrid, gene31061-v1.0-hybrid, gene12231-v1.0-hybrid, gene30870-v1.0-hybrid, gene32265-v1.0-hybrid, gene30575-v1.0-hybrid,
gene02305-v1.0-hybrid, gene35223-v1.0-hybrid, gene22880-v1.0-hybrid, gene30021-v1.0-hybrid, gene15157-v1.0-hybrid, gene15841-v1.0-hybrid, gene14273-v1.0-hybrid, gene09649-v1.0-hybrid, gene15526-v1.0-hybrid, gene03423-v1.0-hybrid, gene34553-v1.0-hybrid, gene10796-v1.0-hybrid, gene34475-v1.0-hybrid, gene09435-v1.0-hybrid, gene10724-v1.0-hybrid, gene25366-v1.0-hybrid, gene14032-v1.0-hybrid, gene27461-v1.0-hybrid, gene18404-v1.0-hybrid, gene32702-v1.0-hybrid, gene01365-v1.0-hybrid, gene25063-v1.0-hybrid, gene09254-v1.0-hybrid, gene32372-v1.0-hybrid, gene18280-v1.0-hybrid,
gene06792-v1.0-hybrid, gene27335-v1.0-hybrid, gene21526-v1.0-hybrid, gene21269-v1.0-hybrid, gene17293-v1.0-hybrid, gene34872-v1.0-hybrid, gene22784-v1.0-hybrid, gene00835-v1.0-hybrid, gene03669-v1.0-hybrid, gene27137-v1.0-hybrid, gene18084-v1.0-hybrid, gene16174-v1.0-hybrid, gene02109-v1.0-hybrid, gene06678-v1.0-hybrid, gene20185-v1.0-hybrid, gene10618-v1.0-hybrid, gene25587-v1.0-hybrid, gene09861-v1.0-hybrid, gene09374-v1.0-hybrid, gene26846-v1.0-hybrid, gene27609-v1.0-hybrid, gene30836-v1.0-hybrid, gene09482-v1.0-hybrid, gene15077-v1.0-hybrid, gene29066-v1.0-hybrid,
gene25627-v1.0-hybrid, gene29145-v1.0-hybrid, gene24797-v1.0-hybrid, gene25442-v1.0-hybrid, gene23102-v1.0-hybrid, gene14636-v1.0-hybrid, gene26346-v1.0-hybrid, gene25716-v1.0-hybrid, gene21023-v1.0-hybrid, gene34809-v1.0-hybrid, gene18503-v1.0-hybrid, gene11469-v1.0-hybrid, gene27872-v1.0-hybrid, gene14039-v1.0-hybrid, gene26920-v1.0-hybrid, gene11039-v1.0-hybrid, gene26871-v1.0-hybrid, gene21002-v1.0-hybrid, gene30423-v1.0-hybrid, gene32175-v1.0-hybrid, gene34948-v1.0-hybrid, gene25475-v1.0-hybrid, gene11495-v1.0-hybrid, gene15230-v1.0-hybrid, gene03591-v1.0-hybrid,
gene22081-v1.0-hybrid, gene20481-v1.0-hybrid, gene03519-v1.0-hybrid, gene03004-v1.0-hybrid, gene09370-v1.0-hybrid, gene03931-v1.0-hybrid, gene30483-v1.0-hybrid, gene04773-v1.0-hybrid, gene21517-v1.0-hybrid, gene10166-v1.0-hybrid, gene16919-v1.0-hybrid, gene27376-v1.0-hybrid, gene06682-v1.0-hybrid, gene24249-v1.0-hybrid, gene03256-v1.0-hybrid, gene28882-v1.0-hybrid, gene32486-v1.0-hybrid, gene23451-v1.0-hybrid, gene11308-v1.0-hybrid, gene35231-v1.0-hybrid, gene06406-v1.0-hybrid, gene11307-v1.0-hybrid, gene24248-v1.0-hybrid, gene24076-v1.0-hybrid, gene30733-v1.0-hybrid,
gene32651-v1.0-hybrid, gene24554-v1.0-hybrid, gene11511-v1.0-hybrid, gene03898-v1.0-hybrid, gene21768-v1.0-hybrid, gene03444-v1.0-hybrid, gene00129-v1.0-hybrid, gene01869-v1.0-hybrid, gene26376-v1.0-hybrid, gene05895-v1.0-hybrid, gene23961-v1.0-hybrid, gene19538-v1.0-hybrid, gene21418-v1.0-hybrid, gene00890-v1.0-hybrid, gene23073-v1.0-hybrid, gene31718-v1.0-hybrid, gene10731-v1.0-hybrid, gene16799-v1.0-hybrid, gene08446-v1.0-hybrid, gene18241-v1.0-hybrid, gene21545-v1.0-hybrid, gene22305-v1.0-hybrid, gene34248-v1.0-hybrid, gene19886-v1.0-hybrid, gene09614-v1.0-hybrid,
gene14856-v1.0-hybrid, gene26088-v1.0-hybrid, gene13539-v1.0-hybrid, gene30739-v1.0-hybrid, gene05039-v1.0-hybrid, gene30006-v1.0-hybrid, gene27698-v1.0-hybrid, gene23759-v1.0-hybrid, gene17841-v1.0-hybrid, gene28298-v1.0-hybrid, gene11973-v1.0-hybrid, gene02313-v1.0-hybrid, gene00952-v1.0-hybrid, gene24145-v1.0-hybrid, gene01159-v1.0-hybrid, gene04465-v1.0-hybrid, gene12723-v1.0-hybrid, gene33849-v1.0-hybrid, gene14294-v1.0-hybrid, gene16390-v1.0-hybrid, gene02098-v1.0-hybrid, gene24222-v1.0-hybrid, gene08863-v1.0-hybrid, gene26594-v1.0-hybrid, gene07765-v1.0-hybrid
